Transport, Outer Membrane Porin in Maribacter forsetii DSM 18668
Subsystem of EMBL GEMs Maribacter forsetii DSM 18668, a genome-scale metabolic model of Maribacter forsetii DSM 18668. It holds 63 reactions and 4 genes.
The model file names no subsystems; reactions are grouped by the subsystem or pathway that their identifiers have in BiGG, VMH, KEGG or MetaCyc, so a group may be only a fragment of its pathway.

1. 5-Dehydro-D-gluconate transport via diffusion (extracellular to periplasm)
   5-Dehydro-D-gluconate [extracellular space] <-> 5-Dehydro-D-gluconate [periplasm]

2. Acetate transport via diffusion (extracellular to periplasm)
   Acetate [extracellular space] <-> Acetate [periplasm]
   Genes: WP_036156260.1 or WP_051941680.1

3. Adenine transport via diffusion (extracellular to periplasm)
   Adenine [extracellular space] <-> Adenine [periplasm]

4. D-alanyl-D-alanine (DalaDala) transport via diffusion (extracellular to periplasm)
   D-Alanyl-D-alanine [extracellular space] <-> D-Alanyl-D-alanine [periplasm]

5. L-asparagine transport via diffusion (extracellular to periplasm)
   L-Asparagine [extracellular space] <-> L-Asparagine [periplasm]

6. Arsenite transport via diffusion (extracellular to periplasm)
   Arsenite [extracellular space] <-> Arsenite [periplasm]

7. Butyrate transport via diffusion (extracellular to periplasm)
   Butyrate (n-C4:0) [extracellular space] <-> Butyrate (n-C4:0) [periplasm]
   Genes: WP_036156260.1 or WP_051941680.1

8. Calcium (Ca+2) transport via diffusion (extracellular to periplasm), EC 3.6.3.8
   Calcium [extracellular space] <-> Calcium [periplasm]
   Genes: WP_036156260.1 or WP_051941680.1

9. Cadmium (Cd+2) transport via diffusion (extracellular to periplasm)
   Cadmium [extracellular space] <-> Cadmium [periplasm]
   Genes: WP_036156260.1 or WP_051941680.1

10. L-Cysteinylglycine transport via diffusion (extracellular to periplasm)
   Cys-Gly [extracellular space] <-> Cys-Gly [periplasm]

11. Chloride (Cl-1) transport via diffusion (extracellular to periplasm)
   Chloride [extracellular space] <-> Chloride [periplasm]
   Genes: WP_036156260.1 or WP_051941680.1

12. CO2 transport via diffusion (extracellular to periplasm)
   CO2 [extracellular space] <-> CO2 [periplasm]
   Genes: WP_036156260.1 or WP_051941680.1

13. Cobalt (Co+2) transport via diffusion (extracellular to periplasm)
   Co2+ [extracellular space] <-> Co2+ [periplasm]
   Genes: WP_036156260.1 or WP_051941680.1

14. Copper (Cu+2) transport via diffusion (extracellular to periplasm)
   Cu2+ [extracellular space] <-> Cu2+ [periplasm]
   Genes: WP_036156260.1 or WP_051941680.1

15. L-cysteine transport via diffusion (extracellular to periplasm)
   L-Cysteine [extracellular space] <-> L-Cysteine [periplasm]

16. D-arabinose transport via diffusion (extracellular to periplasm)
   D Arabinose [extracellular space] <-> D Arabinose [periplasm]
   Genes: WP_036151264.1

17. Decanoate transport via diffusion (extracellular to periplasm)
   Decanoate (n-C10:0) [extracellular space] <-> Decanoate (n-C10:0) [periplasm]

18. Ethanol transport via diffusion (extracellular to periplasm)
   Ethanol [extracellular space] <-> Ethanol [periplasm]
   Genes: WP_036156260.1 or WP_051941680.1

19. Iron (II) transport via diffusion (extracellular to periplasm)
   Fe2+ [extracellular space] <-> Fe2+ [periplasm]
   Genes: WP_036156260.1 or WP_051941680.1

20. Iron (III) transport via diffusion (extracellular to periplasm)
   Fe3+ [extracellular space] <-> Fe3+ [periplasm]
   Genes: WP_036156260.1 or WP_051941680.1

21. Formate transport via diffusion (extracellular to periplasm)
   Formate [extracellular space] <-> Formate [periplasm]
   Genes: WP_036156260.1 or WP_051941680.1

22. D-fructose transport via diffusion (extracellular to periplasm)
   D-Fructose [extracellular space] <-> D-Fructose [periplasm]

23. L-fucose transport via diffusion (extracellular to periplasm)
   L-Fucose [extracellular space] <-> L-Fucose [periplasm]

24. Glycero-3-phosphoethanolamine transport via diffusion (extracellular to periplasm)
   Sn-Glycero-3-phosphoethanolamine [extracellular space] <-> Sn-Glycero-3-phosphoethanolamine [periplasm]

25. D-galactose transport via diffusion (extracellular to periplasm)
   D-Galactose [extracellular space] <-> D-Galactose [periplasm]

26. D-galacturonate transport via diffusion (extracellular to periplasm)
   D-Galacturonate [extracellular space] <-> D-Galacturonate [periplasm]
   Genes: WP_036156260.1 or WP_051941680.1

27. D-glucuronat transport via diffusion (extracellular to periplasm)
   D-Glucuronate [extracellular space] <-> D-Glucuronate [periplasm]
   Genes: WP_036156260.1 or WP_051941680.1

28. L-glutamine transport via diffusion (extracellular to periplasm)
   L-Glutamine [extracellular space] <-> L-Glutamine [periplasm]

29. Glycerol transport via diffusion (extracellular to periplasm)
   Glycerol [extracellular space] <-> Glycerol [periplasm]
   Genes: WP_036156260.1 or WP_051941680.1

30. Glutathione transport via diffusion (extracellular to periplasm)
   Reduced glutathione [extracellular space] <-> Reduced glutathione [periplasm]

31. H2O transport via diffusion (extracellular to periplasm)
   H2O [extracellular space] <-> H2O [periplasm]
   Genes: WP_036152497.1 or WP_036156260.1 or WP_051941680.1 (can also be spontaneous)

32. Hydrogen transport via diffusion (extracellular to periplasm)
   H2 [extracellular space] <-> H2 [periplasm]
   Genes: WP_036156260.1 or WP_051941680.1

33. Proton transport via diffusion (extracellular to periplasm)
   H+ [extracellular space] <-> H+ [periplasm]
   Genes: WP_036156260.1 or WP_051941680.1

34. Hypoxanthine transport via diffusion (extracellular to periplasm)
   Hypoxanthine [extracellular space] <-> Hypoxanthine [periplasm]
   Genes: WP_036156260.1 or WP_051941680.1

35. L-idonate transport via diffusion (extracellular to periplasm)
   L-Idonate [extracellular space] <-> L-Idonate [periplasm]

36. L-isoleucine transport via diffusion (extracellular to periplasm)
   L-Isoleucine [extracellular space] <-> L-Isoleucine [periplasm]
   Genes: WP_036156260.1 or WP_051941680.1

37. Inositol transport via diffusion (extracellular to periplasm)
   Myo-Inositol [extracellular space] <-> Myo-Inositol [periplasm]

38. Potassium transport via diffusion (extracellular to periplasm)
   Potassium [extracellular space] <-> Potassium [periplasm]
   Genes: WP_036156260.1 or WP_051941680.1

39. L-alanyl-D-glutamate transport via diffusion (extracellular to periplasm)
   L-alanine-D-glutamate [extracellular space] <-> L-alanine-D-glutamate [periplasm]

40. L-alanyl-L-glutamate transport via diffusion (extracellular to periplasm)
   L-alanine-L-glutamate [extracellular space] <-> L-alanine-L-glutamate [periplasm]

41. L-leucine transport via diffusion (extracellular to periplasm)
   L-Leucine [extracellular space] <-> L-Leucine [periplasm]
   Genes: WP_036156260.1 or WP_051941680.1

42. L-lysine transport via diffusion (extracellular to periplasm)
   L-Lysine [extracellular space] <-> L-Lysine [periplasm]
   Genes: WP_036156260.1 or WP_051941680.1

43. Methanol transport via diffusion (extracellular to periplasm)
   Methanol [extracellular space] <-> Methanol [periplasm]
   Genes: WP_036156260.1 or WP_051941680.1

44. Magnesium (Mg+2) transport via diffusion (extracellular to periplasm)
   Magnesium [extracellular space] <-> Magnesium [periplasm]
   Genes: WP_036156260.1 or WP_051941680.1

45. Manganese (Mn+2) transport via diffusion (extracellular to periplasm)
   Mn2+ [extracellular space] <-> Mn2+ [periplasm]
   Genes: WP_036156260.1 or WP_051941680.1

46. Sodium transport via diffusion (extracellular to periplasm)
   Sodium [extracellular space] <-> Sodium [periplasm]
   Genes: WP_036156260.1 or WP_051941680.1

47. Ammonia transport via diffusion (extracellular to periplasm)
   Ammonium [extracellular space] <-> Ammonium [periplasm]
   Genes: WP_036156260.1 or WP_051941680.1 (can also be spontaneous)

48. Nickel transport via diffusion (extracellular to periplasm)
   Nickel [extracellular space] <-> Nickel [periplasm]
   Genes: WP_036156260.1 or WP_051941680.1

49. NMN transport via diffusion (extracellular to periplasm)
   NMN [extracellular space] <-> NMN [periplasm]

50. Nitrite transport via diffusion (extracellular to periplasm)
   Nitrite [extracellular space] <-> Nitrite [periplasm]
   Genes: WP_036156260.1 or WP_051941680.1

51. Nitrate transport via diffusion (extracellular to periplasm)
   Nitrate [extracellular space] <-> Nitrate [periplasm]
   Genes: WP_036156260.1 or WP_051941680.1

52. Octanoate transport via diffusion (extracellular to periplasm)
   Octanoate (n-C8:0) [extracellular space] <-> Octanoate (n-C8:0) [periplasm]

53. Phosphate transport via diffusion (extracellular to periplasm)
   Phosphate [extracellular space] <-> Phosphate [periplasm]
   Genes: WP_036156260.1 or WP_051941680.1

54. Propionate transport via diffusion
   Propionate (n-C3:0) [extracellular space] <-> Propionate (n-C3:0) [periplasm]
   Genes: WP_036156260.1 or WP_051941680.1

55. L-Prolinylglycine transport via diffusion (extracellular to periplasm)
   L-Prolinylglycine [extracellular space] <-> L-Prolinylglycine [periplasm]

56. Pyruvate transport via diffusion (extracellular to periplasm)
   Pyruvate [extracellular space] <-> Pyruvate [periplasm]
   Genes: WP_036156260.1 or WP_051941680.1

57. Sulfate transport via diffusion (extracellular to periplasm)
   Sulfate [extracellular space] <-> Sulfate [periplasm]
   Genes: WP_036156260.1 or WP_051941680.1

58. Taurine transport via diffusion (extracellular to periplasm)
   Taurine [extracellular space] <-> Taurine [periplasm]
   Genes: WP_036156260.1 or WP_051941680.1

59. Trehalose transport via diffusion (extracellular to periplasm)
   Trehalose [extracellular space] <-> Trehalose [periplasm]

60. Thiosulfate transport via diffusion (extracellular to periplasm)
   Thiosulfate [extracellular space] <-> Thiosulfate [periplasm]
   Genes: WP_036156260.1 or WP_051941680.1

61. L-valine transport via diffusion (extracellular to periplasm)
   L-Valine [extracellular space] <-> L-Valine [periplasm]
   Genes: WP_036156260.1 or WP_051941680.1

62. D-xylose transport via diffusion (extracellular to periplasm)
   D-Xylose [extracellular space] <-> D-Xylose [periplasm]

63. Zinc (Zn+2) transport via diffusion (extracellular to periplasm)
   Zinc [extracellular space] <-> Zinc [periplasm]
   Genes: WP_036156260.1 or WP_051941680.1